A KEGG organism pathway
Organism: Phyllostomus discolor (pale spear-nosed bat) (Eukaryotes > Animals > Mammals > Chiroptera)
Projected from a reference pathway through KEGG orthologs, so not all of it need apply to this organism.

Reaction sequence 1
(1) Pyruvate + Thiamin diphosphate => 2-(alpha-Hydroxyethyl)thiamine diphosphate. Pyruvate + Thiamin diphosphate <=> 2-(alpha-Hydroxyethyl)thiamine diphosphate + CO2 (R00014, EC 1.2.4.1). Catalysed by pyruvate dehydrogenase E1 component subunit alpha: PDHA2 (114493142), PDHA1 (114504533); pyruvate dehydrogenase E1 component subunit beta: PDHB (114501448).
(2) 2-(alpha-Hydroxyethyl)thiamine diphosphate + Enzyme N6-(lipoyl)lysine <=> [Dihydrolipoyllysine-residue acetyltransferase] S-acetyldihydrolipoyllysine + Thiamin diphosphate (R03270, EC 1.2.4.1). Catalysed by pyruvate dehydrogenase E1 component subunit alpha: PDHA2, PDHA1; pyruvate dehydrogenase E1 component subunit beta: PDHB.
(3) [Dihydrolipoyllysine-residue acetyltransferase] S-acetyldihydrolipoyllysine <=> Acetyl-CoA + Enzyme N6-(dihydrolipoyl)lysine. Acetyl-CoA + Enzyme N6-(dihydrolipoyl)lysine <=> CoA + [Dihydrolipoyllysine-residue acetyltransferase] S-acetyldihydrolipoyllysine (R02569, EC 2.3.1.12). Catalysed by pyruvate dehydrogenase E2 component (dihydrolipoyllysine-residue acetyltransferase): DLAT (114498462).
Alternative to steps 1-3: Pyruvate => Acetyl-CoA. Pyruvate + CoA + NAD+ <=> Acetyl-CoA + CO2 + NADH + H+ (R00209, EC 1.2.1.104). Catalysed by pyruvate dehydrogenase E1 component subunit alpha: PDHA2, PDHA1; pyruvate dehydrogenase E1 component subunit beta: PDHB; dihydrolipoyl dehydrogenase: DLD (114507640); pyruvate dehydrogenase E2 component (dihydrolipoyllysine-residue acetyltransferase): DLAT.
(4) Enzyme N6-(dihydrolipoyl)lysine <=> Enzyme N6-(lipoyl)lysine. Enzyme N6-(dihydrolipoyl)lysine + NAD+ <=> Enzyme N6-(lipoyl)lysine + NADH + H+ (R07618, EC 1.8.1.4). Catalysed by dihydrolipoyl dehydrogenase: DLD.

Further reactions
(S)-Malate <=> Pyruvate + CO2. (S)-Malate + NADP+ <=> Pyruvate + CO2 + NADPH + H+ (R00216, EC 1.1.1.40). Catalysed by malate dehydrogenase (oxaloacetate-decarboxylating)(NADP+): ME1 (114495264), ME3 (114500012).
Oxaloacetate <=> (S)-Malate. (S)-Malate + NAD+ <=> Oxaloacetate + NADH + H+ (R00342, EC 1.1.1.37). Catalysed by malate dehydrogenase: MDH1 (114499327); malate dehydrogenase: MDH2 (114504476).
Phosphoenolpyruvate => Pyruvate. ATP + Pyruvate <=> ADP + Phosphoenolpyruvate (R00200, EC 2.7.1.40). Catalysed by pyruvate kinase: PKM (114491643); pyruvate kinase isozymes R/L: PKLR (114488856).
Acetyl phosphate => Acetate. Acetyl phosphate + H2O <=> Acetate + Orthophosphate (R00317, EC 3.6.1.7). Catalysed by acylphosphatase: ACYP2 (114499735).
Acetyl-CoA => Acetate. Acetyl-CoA + H2O <=> CoA + Acetate (R00227, EC 3.1.2.1). Catalysed by acetyl-CoA hydrolase: ACOT12 (114510948).
Acetate <=> Acetyl adenylate. ATP + Acetate <=> Diphosphate + Acetyl adenylate (R00316, EC 6.2.1.1). Catalysed by acetyl-CoA synthetase: ACSS1 (114506297), ACSS2 (114506308).
Acetyl adenylate <=> Acetyl-CoA. Acetyl adenylate + CoA <=> AMP + Acetyl-CoA (R00236, EC 6.2.1.1). Catalysed by acetyl-CoA synthetase: ACSS1, ACSS2.
Acetyl-CoA => Acetoacetyl-CoA. 2 Acetyl-CoA <=> CoA + Acetoacetyl-CoA (R00238, EC 2.3.1.9). Catalysed by acetyl-CoA C-acetyltransferase: ACAT2 (114494196), ACAT1 (114500586).
(S)-Malate <=> Pyruvate. (S)-Malate + NAD+ <=> Pyruvate + CO2 + NADH + H+ (R00214, EC 1.1.1.38). Catalysed by malate dehydrogenase (oxaloacetate-decarboxylating): ME2 (114506414).
Pyruvate => Oxaloacetate. ATP + Pyruvate + HCO3- <=> ADP + Orthophosphate + Oxaloacetate (R00344, EC 6.4.1.1). Catalysed by pyruvate carboxylase: PC (114499208).
Acetyl-CoA => Malonyl-CoA. ATP + Acetyl-CoA + HCO3- <=> ADP + Orthophosphate + Malonyl-CoA (R00742, EC 6.4.1.2). Catalysed by acetyl-CoA carboxylase / biotin carboxylase 2: ACACB (114509274); acetyl-CoA carboxylase / biotin carboxylase 1: ACACA (114502852).
(R)-Lactate => Pyruvate. (R)-Lactate + 2 Ferricytochrome c <=> Pyruvate + 2 Ferrocytochrome c + 2 H+ (R00197, EC 1.1.2.4). Catalysed by D-lactate dehydrogenase (cytochrome): LDHD (114488172).
Phosphoenolpyruvate => Pyruvate. Nucleoside triphosphate + Pyruvate <=> NDP + Phosphoenolpyruvate (R02320, EC 2.7.1.40). Catalysed by pyruvate kinase: PKM; pyruvate kinase isozymes R/L: PKLR.
Oxaloacetate <=> Phosphoenolpyruvate. GTP + Oxaloacetate <=> GDP + Phosphoenolpyruvate + CO2 (R00431, EC 4.1.1.32). Catalysed by phosphoenolpyruvate carboxykinase (GTP): PCK2 (114492345), PCK1 (114506378).
Oxaloacetate <=> Phosphoenolpyruvate. ITP + Oxaloacetate <=> IDP + Phosphoenolpyruvate + CO2 (R00726, EC 4.1.1.32). Catalysed by phosphoenolpyruvate carboxykinase (GTP): PCK2, PCK1.
(S)-Malate <=> Fumarate. (S)-Malate <=> Fumarate + H2O (R01082, EC 4.2.1.2). Catalysed by fumarate hydratase, class II: FH (114512286).
(S)-Lactate <=> Pyruvate. (S)-Lactate + NAD+ <=> Pyruvate + NADH + H+ (R00703, EC 1.1.1.27). Catalysed by L-lactate dehydrogenase: 114494564, LDHA (114499494), 114499746, 114508876, LDHB (114513513).
Ethanol <=> Acetaldehyde. Ethanol + NADP+ <=> Acetaldehyde + NADPH + H+ (R00746, EC 1.1.1.2). Catalysed by alcohol dehydrogenase (NADP+): AKR1A1 (114497481).
Acetaldehyde <=> Acetate. Acetaldehyde + NAD+ + H2O <=> Acetate + NADH + H+ (R00710, EC 1.2.1.3). Catalysed by aldehyde dehydrogenase (NAD+): ALDH1B1 (114499240), ALDH2 (114509749), ALDH16A1 (114511224), ALDH3A2 (114515124); aldehyde dehydrogenase family 9 member A1: ALDH9A1 (114512161); aldehyde dehydrogenase family 7 member A1: ALDH7A1 (114506858).
Ethanol <=> Acetaldehyde. Ethanol + NAD+ <=> Acetaldehyde + NADH + H+ (R00754, EC 1.1.1.1). Catalysed by S-(hydroxymethyl)glutathione dehydrogenase / alcohol dehydrogenase: ADH5 (114492351); alcohol dehydrogenase 1/7: 114491977, ADH7 (114492246), 114493055; alcohol dehydrogenase 6: ADH6 (114492306); alcohol dehydrogenase 4: ADH4 (114492253).
(R)-S-Lactoylglutathione => (R)-Lactate. (R)-S-Lactoylglutathione + H2O <=> Glutathione + (R)-Lactate (R01736, EC 3.1.2.6). Catalysed by hydroxyacylglutathione hydrolase: HAGH (114510826).
(R)-Lactaldehyde <=> Methylglyoxal. (R)-Lactaldehyde + NAD+ <=> Methylglyoxal + NADH + H+ (R02527, EC 1.1.1.79). Catalysed by glyoxylate/hydroxypyruvate reductase: GRHPR (114500095).
(R)-S-Lactoylglutathione <=> Methylglyoxal. (R)-S-Lactoylglutathione <=> Glutathione + Methylglyoxal (R02530, EC 4.4.1.5). Catalysed by lactoylglutathione lyase: GLO1 (114495346).

The pathway described above: Pyruvate metabolism - Phyllostomus discolor (pale spear-nosed bat)
KEGG pathway pdic00620
Class: Metabolism > Carbohydrate metabolism

Modules complete in this genome
Pyruvate oxidation, pyruvate => acetyl-CoA (M00307)
